Organism: Primorskyibacter sedentarius. Proteins placed by automatic annotation (unreviewed entries).

Member: glutathione gamma-glutamate hydrolase (EC 3.4.19.13); gamma-glutamyltransferase (EC 2.3.2.2). Genes: EDD52_11737 (A0A4R3J427)
  glutathione + H2O = L-cysteinylglycine + L-glutamate [RHEA:28807]
  an S-substituted glutathione + H2O = an S-substituted L-cysteinylglycine + L-glutamate [RHEA:59468]
  an N-terminal (5-L-glutamyl)-[peptide] + an alpha-amino acid = 5-L-glutamyl amino acid + an N-terminal L-alpha-aminoacyl-[peptide] [RHEA:23904]

Pathway: glutathione metabolism (sulfur metabolism) in Primorskyibacter sedentarius.
